L-arabinose degradation via L-ribulose in Klebsiella pneumoniae IS43

Class: Carbohydrate degradation. Proteins placed by automatic annotation (unreviewed entries).

Sub-pathway: D-xylulose 5-phosphate from L-arabinose (bacterial route)
Step 1 of 3: L-arabinose isomerase (EC 5.3.1.4). Genes: araA (W1DHC1)
  beta-L-arabinopyranose = L-ribulose [RHEA:14821]
Step 3 of 3: L-ribulose-5-phosphate 4-epimerase (EC 5.1.3.4). Genes: araD (W1DJ07)
  L-ribulose 5-phosphate = D-xylulose 5-phosphate [RHEA:22368]
